GDP-alpha-D-mannose biosynthesis in Magnusiomyces paraingens

Class: Nucleotide-sugar biosynthesis. Proteins placed by automatic annotation (unreviewed entries).

Sub-pathway: alpha-D-mannose 1-phosphate from D-fructose 6-phosphate
Step 1 of 2: mannose-6-phosphate isomerase (EC 5.3.1.8). Genes: SAPINGB_P004955 (A0A5E8C2W5)
  D-mannose 6-phosphate = D-fructose 6-phosphate [RHEA:12356]
Step 2 of 2: phosphomannomutase (EC 5.4.2.8). Genes: SAPINGB_P005588 (A0A5E8C5R6)
  alpha-D-mannose 1-phosphate = D-mannose 6-phosphate [RHEA:11140]

Sub-pathway: GDP-alpha-D-mannose from alpha-D-mannose 1-phosphate (GTP route)
Step 1 of 1: mannose-1-phosphate guanylyltransferase (EC 2.7.7.13). Genes: SAPINGB_P001926 (A0A5E8BGW8)
  alpha-D-mannose 1-phosphate + GTP + H(+) = GDP-alpha-D-mannose + diphosphate [RHEA:15229]
